Tyrosine metabolism in Yersinia intermedia
Subsystem of 631.40 (emmamglass/ProbioticsAndWomensHealth), a genome-scale metabolic model of Yersinia intermedia. It holds 3 reactions and 12 genes.
The model file names no subsystems; reactions are grouped by the subsystem or pathway that their identifiers have in BiGG, VMH, KEGG or MetaCyc, so a group may be only a fragment of its pathway.
Identifiers like mtv:RVBD_0781 are KEGG genes, often of other species, which seem to stand in for this genome's matching genes.

1. 3,4-Dihydroxy-L-Phenylalanine:Oxygen 4,5-Oxidoreductase (Recyclizing) (rxn01494_c), EC 1.13.11.-, 1.13.11.29
   O2 + L-Dopa => 4-(L-Alanin-3-yl)-2-hydroxy-cis,cis-muconate 6-semialdehyde + H+  (cytosol)
   Genes: mtv:RVBD_0781 or yin:CH53_2340

2. 3,4-Dihydroxyphenylglycolaldehyde Reductase (rxn38318_c), EC 1.1.1.1
   3,4-Dihydroxymandelaldehyde + NADH + H+ <=> 3,4-Dihydroxyphenylethyleneglycol + NAD  (cytosol)
   Genes: bxe:Bxe_C1266 or trb:HB776_05105 or yin:CH53_3264 or yin:CH53_3871 or spav:Spa2297_33335 or rle:pRL100135 or ecan:CWI88_22375 or ncl:C5F47_08205 or reh:H16_B1699

3. 3-Fumarylpyruvate Fumarylhydrolase (rxn00801_c), EC 3.7.1.-, 3.7.1.20, 3.7.1.5
   3-Fumarylpyruvate + H2O => Pyruvate + H+ + Fumarate  (cytosol)
   Genes: geo:Geob_1584